Glycine biosynthesis in Saccharothrix syringae

Class: Amino-acid biosynthesis. Proteins placed by automatic annotation (unreviewed entries).

Sub-pathway: glycine from L-serine
Step 1 of 1: glycine hydroxymethyltransferase (EC 2.1.2.1). Genes: glyA (EKG83_19975, A0A5Q0H162), glyA (EKG83_38155, A0A5Q0H944)
  (6R)-5,10-methylene-5,6,7,8-tetrahydrofolate + glycine + H2O = (6S)-5,6,7,8-tetrahydrofolate + L-serine [RHEA:15481]
